Organism: Zhaonella formicivorans K32, genome GCF_004353525.1 (Clostridia); 1 of 6 orthologous groups of one pathway present.

- RnfC, Na+-translocating ferredoxin:NAD+ oxidoreductase  RNF, RnfC subunit (COG4656; EC 7.2.1.2): EYS13_RS08380 (WP_227761745.1, 370 aa), EYS13_RS12590 (WP_227763228.1, 446 aa)
Not found in this genome: RnfA (COG4657), RnfB (COG2878), RnfD (COG4658), RnfE (COG4660), RnfG (COG4659)

Pathway or system: Na+-translocating Fd:NADH oxidoreductase.
